Phospholipid metabolism in Echeneis naucrates

Class: Lipid metabolism. Proteins placed by automatic annotation (unreviewed entries).

Member: phosphatidate phosphatase (EC 3.1.3.4); diacylglycerol diphosphate phosphatase (EC 3.6.1.75); 2-lysophosphatidate phosphatase (EC 3.1.3.106). Genes: plpp1a (A0A665UGM2)
  a 1,2-diacyl-sn-glycero-3-phosphate + H2O = a 1,2-diacyl-sn-glycerol + phosphate [RHEA:27429]
  1,2-di-(9Z-octadecenoyl)-sn-glycero-3-phosphate + H2O = 1,2-di-(9Z-octadecenoyl)-sn-glycerol + phosphate [RHEA:43244]
  1,2-dihexadecanoyl-sn-glycero-3-phosphate + H2O = 1,2-dihexadecanoyl-sn-glycerol + phosphate [RHEA:43236]
  (9Z)-octadecenoyl-sn-glycero-3-phosphate + H2O = (9Z-octadecenoyl)-glycerol + phosphate [RHEA:50884]
  a monoacyl-sn-glycero-3-phosphate + H2O = a monoacylglycerol + phosphate [RHEA:46736]
  sphing-4-enine 1-phosphate + H2O = sphing-4-enine + phosphate [RHEA:27518]
  N-(9Z-octadecenoyl)-ethanolamine phosphate + H2O = N-(9Z-octadecenoyl) ethanolamine + phosphate [RHEA:62160]
  an N-acylsphing-4-enine 1-phosphate + H2O = an N-acylsphing-4-enine + phosphate [RHEA:33743]
  N-(octanoyl)-sphing-4-enine-1-phosphate + H2O = N-octanoylsphing-4-enine + phosphate [RHEA:62040]
  a 1,2-diacyl-sn-glycerol 3-diphosphate + H2O = a 1,2-diacyl-sn-glycero-3-phosphate + phosphate + H(+) [RHEA:27449]
  1-(9Z-octadecenoyl)-sn-glycero-3-phosphate + H2O = 1-(9Z-octadecenoyl)-sn-glycerol + phosphate [RHEA:39835]
  a 1-acyl-sn-glycero-3-phosphate + H2O = a 1-acyl-sn-glycerol + phosphate [RHEA:33155]
  1-hexadecanoyl-2-(9Z-octadecenoyl)-sn-glycero-3-phosphate + H2O = 1-hexadecanoyl-2-(9Z-octadecenoyl)-sn-glycerol + phosphate [RHEA:41255]
Member: phosphatidate phosphatase (EC 3.1.3.4); diacylglycerol diphosphate phosphatase (EC 3.6.1.75); 2-lysophosphatidate phosphatase (EC 3.1.3.106). Genes: plpp1a (A0A665UG51)
  a 1,2-diacyl-sn-glycero-3-phosphate + H2O = a 1,2-diacyl-sn-glycerol + phosphate [RHEA:27429]
  1,2-di-(9Z-octadecenoyl)-sn-glycero-3-phosphate + H2O = 1,2-di-(9Z-octadecenoyl)-sn-glycerol + phosphate [RHEA:43244]
  a monoacyl-sn-glycero-3-phosphate + H2O = a monoacylglycerol + phosphate [RHEA:46736]
  (9Z)-octadecenoyl-sn-glycero-3-phosphate + H2O = (9Z-octadecenoyl)-glycerol + phosphate [RHEA:50884]
  1,2-dihexadecanoyl-sn-glycero-3-phosphate + H2O = 1,2-dihexadecanoyl-sn-glycerol + phosphate [RHEA:43236]
  N-(9Z-octadecenoyl)-ethanolamine phosphate + H2O = N-(9Z-octadecenoyl) ethanolamine + phosphate [RHEA:62160]
  N-(octanoyl)-sphing-4-enine-1-phosphate + H2O = N-octanoylsphing-4-enine + phosphate [RHEA:62040]
  an N-acylsphing-4-enine 1-phosphate + H2O = an N-acylsphing-4-enine + phosphate [RHEA:33743]
  sphing-4-enine 1-phosphate + H2O = sphing-4-enine + phosphate [RHEA:27518]
  a 1,2-diacyl-sn-glycerol 3-diphosphate + H2O = a 1,2-diacyl-sn-glycero-3-phosphate + phosphate + H(+) [RHEA:27449]
  1-(9Z-octadecenoyl)-sn-glycero-3-phosphate + H2O = 1-(9Z-octadecenoyl)-sn-glycerol + phosphate [RHEA:39835]
  a 1-acyl-sn-glycero-3-phosphate + H2O = a 1-acyl-sn-glycerol + phosphate [RHEA:33155]
  1-hexadecanoyl-2-(9Z-octadecenoyl)-sn-glycero-3-phosphate + H2O = 1-hexadecanoyl-2-(9Z-octadecenoyl)-sn-glycerol + phosphate [RHEA:41255]
Member: phosphatidate phosphatase (EC 3.1.3.4); diacylglycerol diphosphate phosphatase (EC 3.6.1.75); 2-lysophosphatidate phosphatase (EC 3.1.3.106). Genes: LOC115048778 (A0A665TSY8)
  a 1,2-diacyl-sn-glycero-3-phosphate + H2O = a 1,2-diacyl-sn-glycerol + phosphate [RHEA:27429]
  a monoacyl-sn-glycero-3-phosphate + H2O = a monoacylglycerol + phosphate [RHEA:46736]
  N-(9Z-octadecenoyl)-ethanolamine phosphate + H2O = N-(9Z-octadecenoyl) ethanolamine + phosphate [RHEA:62160]
  1,2-di-(9Z-octadecenoyl)-sn-glycero-3-phosphate + H2O = 1,2-di-(9Z-octadecenoyl)-sn-glycerol + phosphate [RHEA:43244]
  an N-acylsphing-4-enine 1-phosphate + H2O = an N-acylsphing-4-enine + phosphate [RHEA:33743]
  1,2-dihexadecanoyl-sn-glycero-3-phosphate + H2O = 1,2-dihexadecanoyl-sn-glycerol + phosphate [RHEA:43236]
  sphing-4-enine 1-phosphate + H2O = sphing-4-enine + phosphate [RHEA:27518]
  N-(octanoyl)-sphing-4-enine-1-phosphate + H2O = N-octanoylsphing-4-enine + phosphate [RHEA:62040]
  (9Z)-octadecenoyl-sn-glycero-3-phosphate + H2O = (9Z-octadecenoyl)-glycerol + phosphate [RHEA:50884]
  1-(9Z-octadecenoyl)-sn-glycero-3-phosphate + H2O = 1-(9Z-octadecenoyl)-sn-glycerol + phosphate [RHEA:39835]
  a 1,2-diacyl-sn-glycerol 3-diphosphate + H2O = a 1,2-diacyl-sn-glycero-3-phosphate + phosphate + H(+) [RHEA:27449]
  1-hexadecanoyl-2-(9Z-octadecenoyl)-sn-glycero-3-phosphate + H2O = 1-hexadecanoyl-2-(9Z-octadecenoyl)-sn-glycerol + phosphate [RHEA:41255]
  a 1-acyl-sn-glycero-3-phosphate + H2O = a 1-acyl-sn-glycerol + phosphate [RHEA:33155]
Other members. Genes: lpcat2 (A0A665TAH8), lpcat1 (A0A665UFV5), LOC115045054 (A0A665UQZ6), lpcat4 (A0A665V824), plpp4 (A0A665W820), plpp5 (A0A665X9B1)
